Organism: Pseudomonas corrugata. Proteins placed by automatic annotation (unreviewed entries).

Other members. Genes: lspA (ALQ77_04495, A0A3M3EFZ0)

Pathway: lipoprotein biosynthesis (signal peptide cleavage) (protein modification) in Pseudomonas corrugata.
